Organism: Shewanella pealeana ATCC 700345. Proteins placed by automatic annotation (unreviewed entries).

Member: pyruvate, water dikinase (EC 2.7.9.2). Genes: Spea_2549 (A8H5N2)
  pyruvate + ATP + H2O = phosphoenolpyruvate + AMP + phosphate + 2 H(+) [RHEA:11364]

Pathway: gluconeogenesis (carbohydrate biosynthesis) in Shewanella pealeana ATCC 700345.
